Organism: Arabidopsis thaliana
Source: MapMan bin assignment (MapMan store resource 532)

Type-I prenyltransferase heterodimer (2):
FTA PGGT-I

Farnesylcysteine recycling (3):
- FCLY (farnesylcysteine lyase)
- FOLK (Phosphatidate cytidylyltransferase family protein)
- FLDH (NAD(P)-binding Rossmann-fold superfamily protein)

MapMan bin: Protein modification > lipidation > Cys-linked prenylation
Identifier: 18.3.2
Parent bin: Protein modification > lipidation
Child terms with annotated genes: Protein modification > lipidation > Cys-linked prenylation > type-I protein prenyltransferase heterodimer (2); Protein modification > lipidation > Cys-linked prenylation > farnesylcysteine recycling (3)
